Organism: Candidatus Frankia alpina. Proteins placed by automatic annotation (unreviewed entries).

Sub-pathway: AMP from IMP
Step 1 of 2: adenylosuccinate synthase (EC 6.3.4.4). Genes: purA (E7Y31_12110, A0A4S5EPY5)
  IMP + L-aspartate + GTP = N(6)-(1,2-dicarboxyethyl)-AMP + GDP + phosphate + 2 H(+) [RHEA:15753]
Step 2 of 2: adenylosuccinate lyase (EC 4.3.2.2). Genes: E7Y31_12730 (A0A4S5EPI4)
  (2S)-2-[5-amino-1-(5-phospho-beta-D-ribosyl)imidazole-4-carboxamido]succinate = 5-amino-1-(5-phospho-beta-D-ribosyl)imidazole-4-carboxamide + fumarate [RHEA:23920]
  N(6)-(1,2-dicarboxyethyl)-AMP = fumarate + AMP [RHEA:16853]

Pathway: AMP biosynthesis via de novo pathway (purine metabolism) in Candidatus Frankia alpina.
